Organism: Takifugu flavidus. Proteins placed by automatic annotation (unreviewed entries).

Member: trimethyllysine dioxygenase (EC 1.14.11.8). Genes: D4764_14G0009740 (A0A5C6P801)
  N(6),N(6),N(6)-trimethyl-L-lysine + 2-oxoglutarate + O2 = (3S)-3-hydroxy-N(6),N(6),N(6)-trimethyl-L-lysine + succinate + CO2 [RHEA:14181]
Member: gamma-butyrobetaine dioxygenase (EC 1.14.11.1). Genes: D4764_02G0007730 (A0A5C6NJF4)
  4-(trimethylamino)butanoate + 2-oxoglutarate + O2 = carnitine + succinate + CO2 [RHEA:24028]

Pathway: carnitine biosynthesis (amine and polyamine biosynthesis) in Takifugu flavidus.
